Organism: Falsiruegeria mediterranea M17. Proteins placed by automatic annotation (unreviewed entries).

Other members. Genes: lspA (TRM7615_00112, A0A2R8C2J0)

Pathway: lipoprotein biosynthesis (signal peptide cleavage) (protein modification) in Falsiruegeria mediterranea M17.
